Efferocytosis - Rhodanobacter thiooxydans
KEGG pathway rth04148
Organism: Rhodanobacter thiooxydans (Prokaryotes > Bacteria > other Gammaproteobacteria > Rhodanobacter)
Derived from the reference map by orthology, which does not show that the pathway is active here.
Class: Cellular Processes > Transport and catabolism

Genes
* rocF (LRK53_17340): arginase [K01476; EC 3.5.3.1]
* petA (LRK53_14835): ubiquinol-cytochrome c reductase iron-sulfur subunit [K00411; EC 7.1.1.8]
